Glycerophospholipid metabolism in Desulfurella amilsii

Class: Membrane lipid metabolism. Proteins placed by automatic annotation (unreviewed entries).

Member: glycerol-3-phosphate dehydrogenase [NAD(P)(+)] (EC 1.1.1.94); glycerol-3-phosphate dehydrogenase (NAD(+)) (EC 1.1.1.8). Genes: gpsA (DESAMIL20_1972, A0A1X4XY10)
  sn-glycerol 3-phosphate + NAD(+) = dihydroxyacetone phosphate + NADH + H(+) [RHEA:11092]
  sn-glycerol 3-phosphate + NADP(+) = dihydroxyacetone phosphate + NADPH + H(+) [RHEA:11096]
